Organism: Avicennia marina
Source: MapMan bin assignment (PLAZA 5.0)

Subunit beta (3):
MSTRG.13567, MSTRG.2196, MSTRG.876

Subunit gamma (1):
MSTRG.22966

Subunit delta/OSCP (2):
MSTRG.28071 MSTRG.5022

Subunit delta_ (3):
MSTRG.27243, MSTRG.8393, MSTRG.8859

MapMan bin: Cellular respiration > oxidative phosphorylation > ATP synthase complex > peripheral MF1 subcomplex
Identifier: 2.4.6.2
Parent bin: Cellular respiration > oxidative phosphorylation > ATP synthase complex
Child terms with annotated genes: Cellular respiration > oxidative phosphorylation > ATP synthase complex > peripheral MF1 subcomplex > subunit beta (3); Cellular respiration > oxidative phosphorylation > ATP synthase complex > peripheral MF1 subcomplex > subunit gamma (1); Cellular respiration > oxidative phosphorylation > ATP synthase complex > peripheral MF1 subcomplex > subunit delta/OSCP (2); Cellular respiration > oxidative phosphorylation > ATP synthase complex > peripheral MF1 subcomplex > subunit delta_ (3)
